Type VI secretion system in Paludibacterium paludis BCRC 80514

Genome GCF_018802605.1 (Betaproteobacteria); 2 of 25 orthologous groups present.

- TssI, Type VI secretion system spike component VgrG/TssI (COG3501): JNO50_RS10795 (WP_189533164.1, 595 aa)
- PAAR, Type VI secretion system tip component, contains N-terminal Pro-Ala-Ala-Arg (PAAR) domain (COG4104): JNO50_RS10800 (WP_189533166.1, 99 aa)
Not found in this genome: TssA (COG3515), TssB (COG3516), TssC (COG3517), TssD (COG3157), TssE (COG3518), TssF (COG3519), TssG (COG3520), TssJ (COG3521), TssK (COG3522), TssL (COG3455), TssM (COG3523), TssN (COG6047), TssO (COG6048), Fha1 (COG3456), TagF (COG3913), TagJ (COG4455), TagO (COG6040), Tai4 (COG6045), Tsi6 (COG6042), Tsi6 (COG6043), TsiV (COG6046), Tae4 (COG6044), VasL (COG6041)
